Glycolysis in Pseudomonas savastanoi pv. phaseolicola 1448A

Class: Carbohydrate degradation. Proteins placed by automatic annotation (unreviewed entries).

Sub-pathway: D-glyceraldehyde 3-phosphate and glycerone phosphate from D-glucose
Step 4 of 4: fructose-bisphosphate aldolase (EC 4.1.2.13). Genes: fba (PSPPH_4816, Q48CH9)
  beta-D-fructose 1,6-bisphosphate = D-glyceraldehyde 3-phosphate + dihydroxyacetone phosphate [RHEA:14729]

Sub-pathway: pyruvate from D-glyceraldehyde 3-phosphate
Step 5 of 5: pyruvate kinase (EC 2.7.1.40). Genes: pyk (PSPPH_4039, Q48EM1)
  pyruvate + ATP = phosphoenolpyruvate + ADP + H(+) [RHEA:18157]
